L-isoleucine biosynthesis in Cryobacterium tepidiphilum

Class: Amino-acid biosynthesis. Proteins placed by automatic annotation (unreviewed entries).

Sub-pathway: 2-oxobutanoate from L-threonine
Step 1 of 1: threonine ammonia-lyase (EC 4.3.1.19). Genes: EEJ31_06030 (A0A3M8LE79)
  L-threonine = 2-oxobutanoate + NH4(+) [RHEA:22108]

Sub-pathway: L-isoleucine from 2-oxobutanoate
Step 1 of 4: acetolactate synthase (EC 2.2.1.6). Genes: ilvN (EEJ31_10380, A0A3M8L320), EEJ31_10375 (A0A3M8L3K0)
  2 pyruvate + H(+) = (2S)-2-acetolactate + CO2 [RHEA:25249]
Step 2 of 4: ketol-acid reductoisomerase (NADP(+)) (EC 1.1.1.86); ketol-acid reductoisomerase [NAD(P)(+)] (EC 1.1.1.383). Genes: ilvC (EEJ31_10385, A0A3M8L189)
  (2R)-2,3-dihydroxy-3-methylbutanoate + NADP(+) = (2S)-2-acetolactate + NADPH + H(+) [RHEA:22068]
  (2R,3R)-2,3-dihydroxy-3-methylpentanoate + NADP(+) = (S)-2-ethyl-2-hydroxy-3-oxobutanoate + NADPH + H(+) [RHEA:13493]
Step 3 of 4: dihydroxy-acid dehydratase (EC 4.2.1.9). Genes: ilvD (EEJ31_10370, A0A3M8L172)
  (2R)-2,3-dihydroxy-3-methylbutanoate = 3-methyl-2-oxobutanoate + H2O [RHEA:24809]
  (2R,3R)-2,3-dihydroxy-3-methylpentanoate = (S)-3-methyl-2-oxopentanoate + H2O [RHEA:27694]
Step 4 of 4: branched-chain-amino-acid transaminase (EC 2.6.1.42). Genes: EEJ31_10445 (A0A3M8L3K4)
  L-leucine + 2-oxoglutarate = 4-methyl-2-oxopentanoate + L-glutamate [RHEA:18321]
  L-valine + 2-oxoglutarate = 3-methyl-2-oxobutanoate + L-glutamate [RHEA:24813]
  L-isoleucine + 2-oxoglutarate = (S)-3-methyl-2-oxopentanoate + L-glutamate [RHEA:24801]
